7,8-dihydroneopterin triphosphate biosynthesis in Bacillus tequilensis

Class: Cofactor biosynthesis. Proteins placed by automatic annotation (unreviewed entries).

Sub-pathway: 7,8-dihydroneopterin triphosphate from GTP
Step 1 of 1: GTP cyclohydrolase I (EC 3.5.4.16). Genes: folE (G4P54_11930, A0A6H0WMD2)
  GTP + H2O = 7,8-dihydroneopterin 3'-triphosphate + formate + H(+) [RHEA:17473]
